# Protein modification > cysteine disulfide formation > mitochondrion > sulfhydryl oxidase (ERV1)

Organism: Oryza sativa Kitaake
Source: MapMan bin assignment (PLAZA 5.0)

Genes assigned to this bin (1):
- OsKitaake03g081300

Identifier: 18.12.3.1
Parent bin: Protein modification > cysteine disulfide formation > mitochondrion
